Heme O biosynthesis in Marinobacter nauticus

Class: Porphyrin-containing compound metabolism. Proteins placed by automatic annotation (unreviewed entries).

Sub-pathway: heme O from protoheme
Step 1 of 1: heme o synthase (EC 2.5.1.141). Genes: cyoE (BEE62_00370, A0A1M2UTN9)
  heme b + (2E,6E)-farnesyl diphosphate + H2O = Fe(II)-heme o + diphosphate [RHEA:28070]
